Pathway: Propanoate metabolism - Erysipelothrix inopinata
KEGG pathway eio00640
Organism: Erysipelothrix inopinata (Prokaryotes > Bacteria > other Bacillota > Erysipelothrix)
Derived from the reference map by orthology, which does not show that the pathway is active here.
Class: Metabolism > Carbohydrate metabolism

## Reactions
Propanoyl phosphate <=> Propanoyl-CoA. Propanoyl-CoA + Orthophosphate <=> Propanoyl phosphate + CoA (R00921, EC 2.3.1.8). Catalysed by phosphate acetyltransferase: pta (H9L01_01295).
2-Oxobutanoate <=> Propanoyl-CoA. 2-Oxobutanoate + CoA <=> Propanoyl-CoA + Formate (R06987, EC 2.3.1.54). Catalysed by formate C-acetyltransferase: pflB (H9L01_02340), pflB (H9L01_02465).
Enzyme N6-(dihydrolipoyl)lysine => Enzyme N6-(lipoyl)lysine. Enzyme N6-(dihydrolipoyl)lysine + NAD+ <=> Enzyme N6-(lipoyl)lysine + NADH + H+ (R07618, EC 1.8.1.4). Catalysed by dihydrolipoyl dehydrogenase: lpdA (H9L01_00025), lpdA (H9L01_06965).
Propanoate <=> Propanoyl phosphate. ATP + Propanoate <=> ADP + Propanoyl phosphate (R01353, EC 2.7.2.1). Catalysed by acetate kinase: H9L01_08425.
Acetyl-CoA => Malonyl-CoA. ATP + Acetyl-CoA + HCO3- <=> ADP + Orthophosphate + Malonyl-CoA (R00742, EC 6.4.1.2). Catalysed by acetyl-CoA carboxylase, biotin carboxylase subunit: accC (H9L01_03705); acetyl-CoA carboxylase carboxyl transferase subunit alpha: H9L01_03715; acetyl-CoA carboxylase carboxyl transferase subunit beta: H9L01_03710; acetyl-CoA carboxylase biotin carboxyl carrier protein: H9L01_03700.
2-Hydroxybutanoic acid <=> 2-Oxobutanoate. 2-Hydroxybutanoic acid + NAD+ <=> 2-Oxobutanoate + NADH + H+ (R01000, EC 1.1.1.27). Catalysed by L-lactate dehydrogenase: H9L01_02255, H9L01_05270.
Hydroxyacetone => Propane-1,2-diol. Propane-1,2-diol + NAD+ <=> Hydroxyacetone + NADH + H+ (R10717, EC 1.1.1.6). Catalysed by glycerol dehydrogenase: H9L01_09310.
(S)-Lactaldehyde <=> Methylglyoxal. (S)-Lactaldehyde + NADP+ <=> Methylglyoxal + NADPH + H+ (R02260, EC 1.1.1.283). Catalysed by methylglyoxal/glyoxal reductase: H9L01_03245.
(S)-Lactaldehyde <=> Methylglyoxal. (S)-Lactaldehyde + NAD+ <=> Methylglyoxal + NADH + H+ (R10715, EC 1.1.1.6). Catalysed by glycerol dehydrogenase: H9L01_09310.
